Pathway: Peptidoglycan biosynthesis - Rubripirellula lacrimiformis
KEGG pathway rlc00550
Organism: Rubripirellula lacrimiformis (Prokaryotes > Bacteria > Planctomycetota > Rubripirellula)
Projected from a reference pathway through KEGG orthologs, so not all of it need apply to this organism.
Only part of this genome's gene assignments is listed here.
Class: Metabolism > Glycan biosynthesis and metabolism

[Reactions]
- UDP-N-acetyl-3-(1-carboxyvinyl)-D-glucosamine => UDP-N-acetylmuramate. UDP-N-acetylmuramate + NAD+ <=> UDP-N-acetyl-3-(1-carboxyvinyl)-D-glucosamine + NADH + H+ (R03191, EC 1.3.1.98). Catalysed by UDP-N-acetylmuramate dehydrogenase: murB (K227x_51950).
- UDP-N-acetyl-3-(1-carboxyvinyl)-D-glucosamine => UDP-N-acetylmuramate. UDP-N-acetylmuramate + NADP+ <=> UDP-N-acetyl-3-(1-carboxyvinyl)-D-glucosamine + NADPH + H+ (R03192, EC 1.3.1.98). Catalysed by UDP-N-acetylmuramate dehydrogenase: murB.
- D-Alanine <=> D-Alanyl-D-alanine. ATP + 2 D-Alanine <=> ADP + Orthophosphate + D-Alanyl-D-alanine (R01150, EC 6.3.2.4). Catalysed by D-alanine-D-alanine ligase: K227x_55620.
- di-trans,poly-cis-Undecaprenyl diphosphate => di-trans,poly-cis-Undecaprenyl phosphate. di-trans,poly-cis-Undecaprenyl diphosphate + H2O <=> di-trans,poly-cis-Undecaprenyl phosphate + Orthophosphate (R05627, EC 3.6.1.27). Catalysed by undecaprenyl-diphosphatase: uppP (K227x_52570); undecaprenyl-diphosphatase: K227x_30910.
